L-lysine biosynthesis via AAA pathway in Halobellus clavatus

Class: Amino-acid biosynthesis. Proteins placed by automatic annotation (unreviewed entries).

Sub-pathway: L-lysine from L-alpha-aminoadipate (Thermus route)
Step 2 of 5: [amino-group carrier protein]-L-2-aminoadipate 6-kinase (EC 2.7.2.17); [amino-group carrier protein]-L-glutamate 6-kinase (EC 2.7.2.19). Genes: lysZ (SAMN04487946_102271, A0A1H3EGE2)
  [amino-group carrier protein]-C-terminal-N-(1,4-dicarboxybutan-1-yl)-L-glutamine + ATP = [amino-group carrier protein]-C-terminal-N-(1-carboxy-5-phosphooxy-5-oxopentan-1-yl)-L-glutamine + ADP [RHEA:41944]
  [amino-group carrier protein]-C-terminal-gamma-(L-glutamyl)-L-glutamate + ATP = [amino-group carrier protein]-C-terminal-gamma-(5-phospho-L-glutamyl)-L-glutamate + ADP [RHEA:52632]
Step 3 of 5: [amino-group carrier protein]-6-phospho-L-2-aminoadipate reductase (EC 1.2.1.103); [amino-group carrier protein]-5-phospho-L-glutamate reductase (EC 1.2.1.106). Genes: lysY (SAMN04487946_102270, A0A1H3EIP4)
  [amino-group carrier protein]-C-terminal-N-(1-carboxy-5-oxopentan-1-yl)-L-glutamine + phosphate + NADP(+) = [amino-group carrier protein]-C-terminal-N-(1-carboxy-5-phosphooxy-5-oxopentan-1-yl)-L-glutamine + NADPH + H(+) [RHEA:41948]
  [amino-group carrier protein]-C-terminal-gamma-(L-glutamyl-5-semialdehyde)-L-glutamate + phosphate + NADP(+) = [amino-group carrier protein]-C-terminal-gamma-(5-phospho-L-glutamyl)-L-glutamate + NADPH + H(+) [RHEA:52668]
Step 4 of 5: [amino group carrier protein]-gamma-(L-lysyl)-L-glutamate aminotransferase (EC 2.6.1.118); [amino-group carrier protein]-gamma-(L-ornithyl)-L-glutamate aminotransferase (EC 2.6.1.124). Genes: lysJ (SAMN04487946_102272, A0A1H3EGU5)
  [amino-group carrier protein]-C-terminal-gamma-(L-lysyl)-L-glutamate + 2-oxoglutarate = [amino-group carrier protein]-C-terminal-N-(1-carboxy-5-oxopentan-1-yl)-L-glutamine + L-glutamate [RHEA:41952]
  [amino-group carrier protein]-C-terminal-gamma-(L-ornithyl)-L-glutamate + 2-oxoglutarate = [amino-group carrier protein]-C-terminal-gamma-(L-glutamyl-5-semialdehyde)-L-glutamate + L-glutamate [RHEA:52672]
Step 5 of 5: [amino group carrier protein]-lysine hydrolase (EC 3.5.1.130); [amino group carrier protein]-ornithine hydrolase (EC 3.5.1.132). Genes: lysK (SAMN04487946_102273, A0A1H3EGE8)
  [amino-group carrier protein]-C-terminal-gamma-(L-lysyl)-L-glutamate + H2O = [amino-group carrier protein]-C-terminal-L-glutamate + L-lysine [RHEA:48684]
  [amino-group carrier protein]-C-terminal-gamma-(L-ornithyl)-L-glutamate + H2O = [amino-group carrier protein]-C-terminal-L-glutamate + L-ornithine [RHEA:52676]
